Organism: Amphritea balenae. Proteins placed by automatic annotation (unreviewed entries).

Member: acetyl-CoA C-acyltransferase (EC 2.3.1.16). Genes: fadA (EHS89_09150, A0A3P1SRW5)
  an acyl-CoA + acetyl-CoA = a 3-oxoacyl-CoA + CoA [RHEA:21564]
Member: 3-hydroxyacyl-CoA dehydrogenase (EC 1.1.1.35). Genes: fadB (EHS89_09145, A0A3P1SR71)
  a (3S)-3-hydroxyacyl-CoA + NAD(+) = a 3-oxoacyl-CoA + NADH + H(+) [RHEA:22432]
Other members. Genes: EHS89_14610 (A0A3P1SMX2)

Pathway: fatty acid beta-oxidation (lipid metabolism) in Amphritea balenae.
